UMP biosynthesis via de novo pathway in Candidatus Macondimonas diazotrophica

Class: Pyrimidine metabolism. Proteins placed by automatic annotation (unreviewed entries).

Sub-pathway: (S)-dihydroorotate from bicarbonate
Step 1 of 3: carbamoyl-phosphate synthase (glutamine-hydrolyzing) (EC 6.3.5.5); glutaminase (EC 3.5.1.2). Genes: carA (E4680_08360, A0A4Z0F8S7)
  hydrogencarbonate + L-glutamine + 2 ATP + H2O = carbamoyl phosphate + L-glutamate + 2 ADP + phosphate + 2 H(+) [RHEA:18633]
  L-glutamine + H2O = L-glutamate + NH4(+) [RHEA:15889]
Step 1 of 3: carbamoyl-phosphate synthase (glutamine-hydrolyzing) (EC 6.3.5.5); carbamoyl-phosphate synthase (ammonia) (EC 6.3.4.16). Genes: carB (E4680_08355, A0A4Z0F9K3)
  hydrogencarbonate + L-glutamine + 2 ATP + H2O = carbamoyl phosphate + L-glutamate + 2 ADP + phosphate + 2 H(+) [RHEA:18633]
  hydrogencarbonate + NH4(+) + 2 ATP = carbamoyl phosphate + 2 ADP + phosphate + 2 H(+) [RHEA:18029]
Step 2 of 3: aspartate carbamoyltransferase (EC 2.1.3.2). Genes: pyrB (E4680_03735, A0A4Z0FBM1)
  carbamoyl phosphate + L-aspartate = N-carbamoyl-L-aspartate + phosphate + H(+) [RHEA:20013]
Step 3 of 3: dihydroorotase (EC 3.5.2.3). Genes: pyrC (E4680_07050, A0A4Z0F9Z9)
  (S)-dihydroorotate + H2O = N-carbamoyl-L-aspartate + H(+) [RHEA:24296]

Sub-pathway: UMP from orotate
Step 1 of 2: orotate phosphoribosyltransferase (EC 2.4.2.10). Genes: pyrE (E4680_07210, A0A4Z0FA84)
  orotidine 5'-phosphate + diphosphate = orotate + 5-phospho-alpha-D-ribose 1-diphosphate [RHEA:10380]
Step 2 of 2: orotidine-5'-phosphate decarboxylase (EC 4.1.1.23). Genes: pyrF (E4680_05245, A0A4Z0F9U4)
  orotidine 5'-phosphate + H(+) = UMP + CO2 [RHEA:11596]

Not placed at a step:
Member. Genes: pyrD (E4680_00695, A0A4Z0FDT8)
  (S)-dihydroorotate + A = orotate + AH2 [RHEA:18073]
